Organism: Limibacillus halophilus. Proteins placed by automatic annotation (unreviewed entries).

Sub-pathway: L-tryptophan from chorismate
Step 1 of 5: anthranilate synthase (EC 4.1.3.27). Genes: trpE (FHR98_002198, A0A839STT4)
  chorismate + L-glutamine = anthranilate + pyruvate + L-glutamate + H(+) [RHEA:21732]
Step 2 of 5: anthranilate phosphoribosyltransferase (EC 2.4.2.18). Genes: trpD (FHR98_002194, A0A839SU88)
  N-(5-phospho-beta-D-ribosyl)anthranilate + diphosphate = 5-phospho-alpha-D-ribose 1-diphosphate + anthranilate [RHEA:11768]
Step 3 of 5: phosphoribosylanthranilate isomerase (EC 5.3.1.24). Genes: trpF (FHR98_000272, A0A839SM82)
  N-(5-phospho-beta-D-ribosyl)anthranilate = 1-(2-carboxyphenylamino)-1-deoxy-D-ribulose 5-phosphate [RHEA:21540]
Step 4 of 5: indole-3-glycerol-phosphate synthase (EC 4.1.1.48). Genes: trpC (FHR98_002193, A0A839SSQ8)
  1-(2-carboxyphenylamino)-1-deoxy-D-ribulose 5-phosphate + H(+) = (1S,2R)-1-C-(indol-3-yl)glycerol 3-phosphate + CO2 + H2O [RHEA:23476]
Step 5 of 5: tryptophan synthase (EC 4.2.1.20). Genes: trpB (FHR98_000273, A0A839SP86), trpA (FHR98_000274, A0A839SPZ5)
  (1S,2R)-1-C-(indol-3-yl)glycerol 3-phosphate + L-serine = D-glyceraldehyde 3-phosphate + L-tryptophan + H2O [RHEA:10532]

Pathway: L-tryptophan biosynthesis (amino-acid biosynthesis) in Limibacillus halophilus.
